Pathway: Butanoate metabolism - Cytobacillus pseudoceanisediminis
KEGG pathway cpss00650
Organism: Cytobacillus pseudoceanisediminis (Prokaryotes > Bacteria > Bacilli > Cytobacillus)
Genes are placed on KEGG's reference pathway by orthology. The organism may not use every step.
Only part of this genome's gene assignments is listed here.
Class: Metabolism > Carbohydrate metabolism

Reactions
  Acetyl-CoA <=> Acetoacetyl-CoA. 2 Acetyl-CoA <=> CoA + Acetoacetyl-CoA (R00238, EC 2.3.1.9). Catalysed by acetyl-CoA C-acetyltransferase: M5V91_14290, M5V91_23100.
  (S)-3-Hydroxy-3-methylglutaryl-CoA => Acetoacetate + Acetyl-CoA. (S)-3-Hydroxy-3-methylglutaryl-CoA <=> Acetyl-CoA + Acetoacetate (R01360, EC 4.1.3.4). Catalysed by hydroxymethylglutaryl-CoA lyase: M5V91_01020.
  4-Aminobutanoate <=> Succinate semialdehyde. 4-Aminobutanoate + 2-Oxoglutarate <=> Succinate semialdehyde + L-Glutamate (R01648, EC 2.6.1.19). Catalysed by 4-aminobutyrate aminotransferase / (S)-3-amino-2-methylpropionate transaminase / 5-aminovalerate transaminase: gabT (M5V91_17810).
  Acetoacetate <=> Acetoacetyl-CoA. Succinyl-CoA + Acetoacetate <=> Succinate + Acetoacetyl-CoA (R00410, EC 2.8.3.5). Catalysed by 3-oxoacid CoA-transferase subunit A: M5V91_06650.
  Acetoacetyl-CoA <=> Acetoacetate. Acetoacetyl-CoA + Acetate <=> Acetoacetate + Acetyl-CoA (R01359, EC 2.8.3.8). Catalysed by acetate CoA/acetoacetate CoA-transferase beta subunit: M5V91_24120.
  Succinate <=> Fumarate. Quinone + Succinate <=> Hydroquinone + Fumarate (R02164, EC 1.3.5.1). Catalysed by succinate dehydrogenase flavoprotein subunit: sdhA (M5V91_27415); succinate dehydrogenase iron-sulfur subunit: sdhB (M5V91_27420).
  (R)-Malate <=> Pyruvate. (R)-Malate + NAD+ <=> Pyruvate + CO2 + NADH + H+ (R00215, EC 1.1.1.83). Catalysed by tartrate dehydrogenase/decarboxylase / D-malate dehydrogenase: M5V91_06680.
  Pyruvate => (S)-2-Acetolactate. (S)-2-Acetolactate + CO2 <=> 2 Pyruvate (R00226, EC 2.2.1.6). Catalysed by acetolactate synthase I/II/III large subunit: M5V91_06980; acetolactate synthase I/III small subunit: ilvN (M5V91_27480).
  Pyruvate => Acetyl-CoA. 2 Reduced ferredoxin + Acetyl-CoA + CO2 + 2 H+ <=> 2 Oxidized ferredoxin + Pyruvate + CoA (R01196, EC 1.2.7.11). Catalysed by 2-oxoglutarate/2-oxoacid ferredoxin oxidoreductase subunit alpha: M5V91_11420.
  Butanoyl-CoA <=> Butanoylphosphate. Butanoyl-CoA + Orthophosphate <=> CoA + Butanoylphosphate (R01174, EC 2.3.1.19). Catalysed by phosphate butyryltransferase: yqiS (M5V91_00815).
  Butanoyl-CoA => Crotonoyl-CoA. Butanoyl-CoA + FAD <=> FADH2 + Crotonoyl-CoA (R01175, EC 1.3.8.1). Catalysed by butyryl-CoA dehydrogenase: M5V91_23115.
  Butanoyl-CoA <=> Butanoic acid. Butanoyl-CoA + Acetate <=> Butanoic acid + Acetyl-CoA (R01179, EC 2.8.3.8). Catalysed by acetate CoA/acetoacetate CoA-transferase beta subunit: M5V91_24120.
  Crotonoyl-CoA <=> (S)-3-Hydroxybutanoyl-CoA. (S)-3-Hydroxybutanoyl-CoA <=> Crotonoyl-CoA + H2O (R03026, EC 4.2.1.17). Catalysed by enoyl-CoA hydratase: M5V91_09395.
  (S)-3-Hydroxybutanoyl-CoA <=> Acetoacetyl-CoA. (S)-3-Hydroxybutanoyl-CoA + NADP+ <=> Acetoacetyl-CoA + NADPH + H+ (R01976, EC 1.1.1.157). Catalysed by 3-hydroxybutyryl-CoA dehydrogenase: M5V91_09385, M5V91_23105.
